Organism: Micromonas commoda
Source: MapMan bin assignment (PLAZA 5.0)

Genes assigned to this bin (1):
- MCO03G445

MapMan bin: Carbohydrate metabolism > mannose metabolism > phosphomannose isomerase (PMI)
Identifier: 3.6.1
Parent bin: Carbohydrate metabolism > mannose metabolism
